Lipid metabolism > glycerolipid biosynthesis > triacylglycerol > phospholipid:diacylglycerol acyltransferase activities
Phyllostachys edulis, MapMan bin assignment (PLAZA 5.0)

Identifier: 5.2.3.2
Parent bin: Lipid metabolism > glycerolipid biosynthesis > triacylglycerol
Child terms with annotated genes: Lipid metabolism > glycerolipid biosynthesis > triacylglycerol > phospholipid:diacylglycerol acyltransferase activities > phospholipid:diacylglycerol acyltransferase (PDAT) (1)

Lipid metabolism > glycerolipid biosynthesis > triacylglycerol > phospholipid:diacylglycerol acyltransferase activities > phospholipid:diacylglycerol acyltransferase (PDAT) (1):
PH02Gene03023
